Organism: Myxococcus stipitatus DSM 14675. Proteins placed by automatic annotation (unreviewed entries).

Other members. Genes: MYSTI_06096 (L7ULM0)

Pathway: ether lipid biosynthesis (glycerolipid metabolism) in Myxococcus stipitatus DSM 14675.
